Protoporphyrin-IX biosynthesis in Streptomyces nitrosporeus

Class: Porphyrin-containing compound metabolism. Proteins placed by automatic annotation (unreviewed entries).

Sub-pathway: 5-aminolevulinate from L-glutamyl-tRNA(Glu)
Step 1 of 2: glutamyl-tRNA reductase (EC 1.2.1.70). Genes: hemA (CP967_19335, A0A5J6FDG9)
  (S)-4-amino-5-oxopentanoate + tRNA(Glu) + NADP(+) = L-glutamyl-tRNA(Glu) + NADPH + H(+) [RHEA:12344]
Step 2 of 2: glutamate-1-semialdehyde 2,1-aminomutase (EC 5.4.3.8). Genes: hemL (CP967_19735, A0A5J6FCX5)
  (S)-4-amino-5-oxopentanoate = 5-aminolevulinate [RHEA:14265]

Sub-pathway: coproporphyrinogen-III from 5-aminolevulinate
Step 1 of 4: porphobilinogen synthase (EC 4.2.1.24). Genes: hemB (CP967_19355, A0A5J6FFW6)
  2 5-aminolevulinate = porphobilinogen + 2 H2O + H(+) [RHEA:24064]
Step 4 of 4: uroporphyrinogen decarboxylase (EC 4.1.1.37). Genes: hemE (CP967_05820, A0A5J6F6D5)
  uroporphyrinogen III + 4 H(+) = coproporphyrinogen III + 4 CO2 [RHEA:19865]
